# Systemic lupus erythematosus - Ochotona curzoniae (black-lipped pika)
KEGG pathway ocz05322
Organism: Ochotona curzoniae (black-lipped pika) (Eukaryotes > Animals > Mammals > Lagomorpha)
The steps and any description are KEGG's general ones. This genome's genes are matched to them by orthology.
Class: Human Diseases > Immune disease

Systemic lupus erythematosus (SLE) is a prototypic autoimmune disease characterised by the production of IgG autoantibodies that are specific for self-antigens, such as DNA, nuclear proteins and certain cytoplasmic components, in association with a diverse array of clinical manifestations. The primary pathological findings in patients with SLE are those of inflammation, vasculitis, immune complex deposition, and vasculopathy. Immune complexes comprising autoantibody and self-antigen is deposited particulary in the renal glomeruli and mediate a systemic inflammatory response by activating complement or via Fc{gamma}R-mediated neutrophil and macrophage activation. Activation of complement (C5) leads to injury both through formation of the membrane attack complex (C5b-9) or by generation of the anaphylatoxin and cell activator C5a. Neutrophils and macrophages cause tissue injury by the release of oxidants and proteases.

## Interactions and regulation (reference wiring, genes placed by orthology)
Key: -> activation, -| inhibition, => induced expression, =| repressed expression, --- binding, -+- dissociation, ..> indirect effect, -/- lost interaction, ... state change.
the complex of C1S + 121156016 [C1QG] + C1RL -> the complex of 121161773 [C4] + C2
the complex of 121161773 [C4] + C2 -> C3
CD86/121159212 [CD80]/121167250 [CD80] -> CD28
121158232 [MHC2] group (121158232 [MHC2], 121158238 [MHC2], 121158239 [MHC2], 121158240 [MHC2], 121158241 [MHC2], 121158324 [MHC2], 121158325 [MHC2], 121158473 [MHC2], 121159483 [MHC2], 121159484 [MHC2], 121159485 [MHC2], 121159486 [MHC2], 121159488 [MHC2], 121159490 [MHC2], 121161967 [MHC2], 121161972 [MHC2], 121161973 [MHC2], 121161975 [MHC2], 121167171 [MHC2], 121167172 [MHC2], 121167797 [MHC2]) -> 121148334 [TRAV]
CD40LG -> CD40

## Genes
ELANE (121162974): (RefSeq) neutrophil elastase [K01327; EC 3.4.21.37]
121167008: neutrophil elastase-like [K01327; EC 3.4.21.37]
C1RL (121155537): (RefSeq) complement C1r subcomponent-like protein [K01330; EC 3.4.21.41]
C1S (121155470): (RefSeq) complement C1s subcomponent [K01331; EC 3.4.21.42]
C2 (121161782): complement component 2 [K01332; EC 3.4.21.43]
TNF (121161949): tumor necrosis factor superfamily, member 2 [K03156]
CD40 (121157288): (RefSeq) tumor necrosis factor receptor superfamily member 5 isoform X1 [K03160]
CD40LG (121169016): (RefSeq) CD40 ligand isoform X1 [K03161]
121156016: complement C1q subcomponent subunit C-like [K03988]
121161773: complement C4-A-like isoform X1 [K03989]
C3 (121163258): (RefSeq) complement C3 [K03990]
C5 (121144698): complement component 5 [K03994]
C6 (121154647): complement component 6 [K03995]
C7 (121154387): complement component 7 [K03996]
C8A (121155353): complement component 8 subunit alpha [K03997]
C8B (121155352): complement component 8 subunit beta [K03998]
C8G (121144893): complement component 8 subunit gamma [K03999]
C9 (121154493): complement component 9 [K04000]
IFNG (121162848): interferon gamma [K04687]
GRIN2A (121151677): glutamate receptor ionotropic, NMDA 2A [K05209]
121159212: T-lymphocyte activation antigen CD80-like [K05412]
121167250: T-lymphocyte activation antigen CD80-like [K05412]
CD86 (121171387): (RefSeq) T-lymphocyte activation antigen CD86 isoform X1 [K05413]
IL10 (121159854): interleukin-10 [K05443]
ACTN1 (121153014): (RefSeq) alpha-actinin-1 isoform X1 [K05699]
ACTN4 (121153668): (RefSeq) alpha-actinin-4 isoform X1 [K05699]
121171498: low affinity immunoglobulin gamma Fc region receptor III-A-like isoform X1 [K06463]
121171517: low affinity immunoglobulin gamma Fc region receptor III-B-like isoform X1 [K06463]
CD28 (121159420): (RefSeq) T-cell-specific surface glycoprotein CD28 [K06470]
121171465: low affinity immunoglobulin gamma Fc region receptor III-like [K06472]
121168625: high affinity immunoglobulin gamma Fc receptor I-like [K06498]
121168752: high affinity immunoglobulin gamma Fc receptor I-like [K06498]
121158232: HLA class II histocompatibility antigen, DR beta 3 chain-like [K06752]
121158238: H-2 class II histocompatibility antigen, E-S beta chain-like isoform X1 [K06752]
121158239: HLA class II histocompatibility antigen, DRB1 beta chain-like [K06752]
121158240: HLA class II histocompatibility antigen, DRB1 beta chain-like [K06752]
121158241: mamu class II histocompatibility antigen, DR alpha chain [K06752]
121158324: HLA class II histocompatibility antigen, DP beta 1 chain-like [K06752]
121158325: HLA class II histocompatibility antigen, DP alpha 1 chain [K06752]
121158473: HLA class II histocompatibility antigen, DP beta 1 chain-like [K06752]
121159483: RLA class II histocompatibility antigen, DP alpha-1 chain-like [K06752]
121159484: RLA class II histocompatibility antigen, DP alpha-1 chain-like [K06752]
121159485: HLA class II histocompatibility antigen, DQ beta 1 chain-like [K06752]
121159486: SLA class II histocompatibility antigen, DQ haplotype D alpha chain-like [K06752]
121159488: HLA class II histocompatibility antigen, DQ beta 2 chain-like [K06752]
121159490: SLA class II histocompatibility antigen, DQ haplotype D alpha chain-like [K06752]
121161967: HLA class II histocompatibility antigen, DO beta chain isoform X1 [K06752]
121161972: HLA class II histocompatibility antigen, DM beta chain [K06752]
121161973: HLA class II histocompatibility antigen, DM alpha chain [K06752]
121161975: HLA class II histocompatibility antigen, DO alpha chain isoform X1 [K06752]
121167171: HLA class II histocompatibility antigen, DP beta 1 chain-like [K06752]
121167172: HLA class II histocompatibility antigen, DP alpha 1 chain-like [K06752]
121167797: RLA class II histocompatibility antigen, DP beta chain-like [K06752]
TRIM21 (121145400): (RefSeq) E3 ubiquitin-protein ligase TRIM21 isoform X1 [K10651; EC 2.3.2.27]
121148334: T cell receptor alpha chain V region [K10784]
SNRPB (121157449): (RefSeq) small nuclear ribonucleoprotein-associated proteins B and B' isoform X1 [K11086]
SNRPD3 (121172058): (RefSeq) small nuclear ribonucleoprotein Sm D3 [K11088]
RO60 (121159922): 60 kDa SS-A/Ro ribonucleoprotein [K11089]
SSB (121150651): lupus La protein [K11090]
121145897: histone H2A.V [K11251]
121147177: histone H2A.Z isoform X1 [K11251]
121147465: histone H2A.J [K11251]
121147675: histone H2A type 1-C [K11251]
121147676: histone H2A type 1-H-like [K11251]
121147677: histone H2A type 1-E [K11251]
121147678: histone H2A type 1 [K11251]
121147679: histone H2A type 1-E [K11251]
121147681: histone H2A type 1-B [K11251]
121147682: histone H2A type 1-D [K11251]
121147749: histone H2A type 1-A [K11251]
121150877: core histone macro-H2A.1 isoform X1 [K11251]
121152545: histone H2A-Bbd type 2/3 [K11251]
121152557: histone H2A-Bbd type 2/3-like [K11251]
121153498: core histone macro-H2A.2 [K11251]
121154178: histone H2AX [K11251]
121154290: histone H2A type 3 [K11251]
121155345: histone H2A.Z-like isoform X1 [K11251]
121159004: histone H2A type 1-H-like [K11251]
121159005: histone H2A type 1-H-like isoform X1 [K11251]
121159006: histone H2A type 1-H isoform X1 [K11251]
121159073: histone H2A type 1-H-like [K11251]
121159074: histone H2A type 1-H [K11251]
121159079: histone H2A type 1-H-like [K11251]
121167286: histone H2A type 1-D [K11251]
121167287: histone H2A type 1-E [K11251]
121167361: histone H2A type 1 [K11251]
121168305: histone H2A type 2-B [K11251]
121168306: histone H2A type 2-C isoform X1 [K11251]
121168393: histone H2A type 2-A isoform X1 [K11251]
121168628: histone H2A type 2-A isoform X1 [K11251]
121170648: histone H2A-Bbd type 1-like [K11251]
121171381: histone H2A-Bbd type 1-like [K11251]
121171388: histone H2A-Bbd type 1-like [K11251]
121147683: histone H2B type 1-C/E/F/G/I [K11252]
121147684: histone H2B type 1-C/E/F/G/I [K11252]
121147685: histone H2B type 1-C/E/F/G/I [K11252]
121147686: histone H2B type 1-C/E/F/G/I [K11252]
121147716: histone H2B type 1-A [K11252]
121147800: histone H2B type 1-C/E/F/G/I [K11252]
121154271: histone H2B type 3-B-like [K11252]
121154280: histone H2B type 3-B [K11252]
121159003: histone H2B type 1-C/E/F/G/I [K11252]
121159075: histone H2B type 1-H-like [K11252]
121159076: histone H2B type 1-C/E/F/G/I [K11252]
121159077: histone H2B type 1-C/E/F/G/I [K11252]
121159080: histone H2B type 1-H [K11252]
121159081: histone H2B type 1-H [K11252]
121160264: histone H2B subacrosomal variant-like [K11252]
121167288: histone H2B type 1-C/E/F/G/I [K11252]
121167289: histone H2B type 1-C/E/F/G/I [K11252]
121167294: histone H2B type 1-C/E/F/G/I [K11252]
121167363: histone H2B type 2-E [K11252]
121168307: histone H2B type 2-E [K11252]
121168343: histone H2B type 2-F-like [K11252]
121169064: histone H2B-like [K11252]
121169065: late histone H2B.L4-like [K11252]
121169066: histone H2B type F-M-like [K11252]
121169067: histone H2B-like [K11252]
121169069: late histone H2B.L4-like [K11252]
121169070: histone H2B type F-M-like [K11252]
121169111: late histone H2B.L4-like [K11252]
121169112: late histone H2B.L4-like [K11252]
121169113: late histone H2B.L4-like [K11252]
121169114: late histone H2B.L4-like [K11252]
121169115: late histone H2B.L4-like [K11252]
121169116: late histone H2B.L4-like [K11252]
121169117: late histone H2B.L4-like [K11252]
121169118: late histone H2B.L4-like [K11252]
121169119: late histone H2B.L4-like [K11252]
121169120: late histone H2B.L4-like [K11252]
121169121: histone H2B type 1-B-like [K11252]
121169122: late histone H2B.L4-like [K11252]
121147672: histone H3.1 [K11253]
121147673: histone H3.1 [K11253]
121147674: histone H3.1 [K11253]
121148166: histone H3.3A [K11253]
121150344: histone H3.3A [K11253]
H3-4 (121154297): histone H3.1 [K11253]
121158037: histone H3.3A [K11253]
121158713: histone H3.3A-like [K11253]
121158924: histone H3.3-like [K11253]
121158978: uncharacterized protein LOC121158978 [K11253]
121159070: histone H3.1-like [K11253]
121159072: histone H3.1 [K11253]
121162563: histone H3.3A [K11253]
121167282: uncharacterized protein LOC121167282 [K11253]
121167284: histone H3.1 [K11253]
121167285: histone H3.1 [K11253]
121167355: uncharacterized protein LOC121167355 [K11253]
121167360: histone H3.1 [K11253]
121168392: histone H3 [K11253]
121147691: histone H4 [K11254]
121147693: histone H4 [K11254]
121147799: histone H4 [K11254]
